Organism: Vibrio fortis. Proteins placed by automatic annotation (unreviewed entries).

Sub-pathway: ADP-L-glycero-beta-D-manno-heptose from D-glycero-beta-D-manno-heptose 7-phosphate
Step 4 of 4: ADP-glyceromanno-heptose 6-epimerase (EC 5.1.3.20). Genes: hldD (VFDL14_15595, A0A066UWL7)
  ADP-D-glycero-beta-D-manno-heptose = ADP-L-glycero-beta-D-manno-heptose [RHEA:17577]

Pathway: ADP-L-glycero-beta-D-manno-heptose biosynthesis (nucleotide-sugar biosynthesis) in Vibrio fortis.
